Chromatin organisation > post-translational histone modification > histone arginine methylation > histone methylase (PRMT1)
Phyllostachys edulis, MapMan bin assignment (PLAZA 5.0)

Identifier: 12.3.4.1
Parent bin: Chromatin organisation > post-translational histone modification > histone arginine methylation

Genes assigned to this bin (4):
- PH02Gene04320
- PH02Gene27709
- PH02Gene40994
- PH02Gene50755
